A KEGG organism pathway
Organism: Mesorhizobium maamorense (Prokaryotes > Bacteria > Alphaproteobacteria > Mesorhizobium)
Genes are placed on KEGG's reference pathway by orthology. The organism may not use every step.
Only part of this genome's gene assignments is listed here.

## Interactions and regulation (reference wiring, genes placed by orthology)
ntrC induces expression of ACIU1A_05100 [glnA]/ACIU1A_23015 [glnA].
chpT inhibits cpdR by phosphorylation.

## Genes
ccoO (ACIU1A_02855): cytochrome c oxidase cbb3-type subunit II [K00405]
ccoP (ACIU1A_02865): cytochrome c oxidase cbb3-type subunit III [K00406]
ACIU1A_05100: glutamine synthetase family protein [K01915; EC 6.3.1.2]
ACIU1A_23015: glutamine synthetase family protein [K01915; EC 6.3.1.2]
cpaB (ACIU1A_12440): Flp pilus assembly protein CpaB [K02279]
motA (ACIU1A_22455): chemotaxis protein MotA [K02556]
nifA (ACIU1A_00775): Nif-specific regulatory protein [K02584]
nifA (ACIU1A_00890): Nif-specific regulatory protein [K02584]
rpoN (ACIU1A_00955): RNA polymerase sigma-54 factor [K03092]
rpoN (ACIU1A_23455): RNA polymerase sigma-54 factor [K03092]
uraH (ACIU1A_30200): 5-hydroxyisourate hydrolase [K07127; EC 3.5.2.17]
phoB (ACIU1A_25185): two-component system, OmpR family, phosphate regulon response regulator PhoB [K07657]
ntrC (ACIU1A_10855): two-component system, NtrC family, nitrogen regulation response regulator GlnG [K07712]
ACIU1A_30335: TRAP transporter small permease subunit [K11689]
chpT (ACIU1A_21830): histidine phosphotransferase ChpT [K13588]
cpdR (ACIU1A_22935): two-component system, cell cycle response regulator CpdR [K13589]

This pathway is Two-component system - Mesorhizobium maamorense.
KEGG pathway meor02020
Class: Environmental Information Processing > Signal transduction

Two-component signal transduction systems enable bacteria to sense, respond, and adapt to changes in their environment or in their intracellular state. Each two-component system consists of a sensor protein-histidine kinase (HK) and a response regulator (RR). In the prototypical two-component pathway, the sensor HK phosphorylates its own conserved His residue in response to a signal(s) in the environment. Subsequently, the phosphoryl group of HK is transferred onto a specific Asp residue on the RR. The activated RR can then effect changes in cellular physiology, often by regulating gene expression. Two-component pathways thus often enable cells to sense and respond to stimuli by inducing changes in transcription.
